Steroid hormone biosynthesis in unclassified Prevotellaceae (metagenomic species pangenome msp_0470)
Subsystem of Gut microbiome atlas model msp_0470, a genome-scale metabolic model of unclassified Prevotellaceae (metagenomic species pangenome msp_0470). It holds 8 reactions.
The model file names no subsystems; reactions are grouped by the subsystem or pathway that their identifiers have in BiGG, VMH, KEGG or MetaCyc, so a group may be only a fragment of its pathway.

1. 3beta-Hydroxyandrost-5-en-17-one 3-sulfate sulfohydrolase, EC 3.1.6.2
   H2O + Dehydroepiandrosterone sulfate -> Sulfate + H+ + DHA  (cytosol)

2. Cholesterol-sulfate sulfohydrolase, EC 3.1.6.2
   Sulfate + Cholesterol <-> H2O + Cholesterol sulfate  (cytosol)

3. Pregnenolone-sulfate sulfohydrolase, EC 3.1.6.2
   Sulfate + Pregnenolone <-> H2O + Pregnenolone sulfate  (cytosol)

4. Estrone 3-sulfate sulfohydrolase, EC 3.1.6.1
   H2O + Estrone 3-sulfate -> Sulfate + H+ + Estrone  (cytosol)

5. Cortolone:NAD+ oxidoreductase, EC 1.1.1.53
   NADH + H+ + Urocortisone -> NAD + Cortolone  (cytosol)

6. Cortol:NAD+ oxidoreductase, EC 1.1.1.53
   NADH + H+ + Urocortisol -> NAD + Cortol  (cytosol)

7. 3alpha,20alpha,21-Trihydroxy-5beta-pregnane-11-one:NAD+, EC 1.1.1.53
   NADH + H+ + 5beta-Pregnane-3alpha,21-diol-11,20-dione -> NAD + 3alpha,20alpha,21-Trihydroxy-5beta-pregnane-11-one  (cytosol)

8. Pregnanediol:NAD+ oxidoreductase, EC 1.1.1.53
   NADH + H+ + 3alpha-Hydroxy-5beta-pregnane-20-one -> NAD + Diol  (cytosol)